Nicotinate and nicotinamide metabolism - Deinococcus taeanensis
KEGG pathway dtae00760
Organism: Deinococcus taeanensis (Prokaryotes > Bacteria > Deinococcota > Deinococcus)
The steps and any description are KEGG's general ones. This genome's genes are matched to them by orthology.
Class: Metabolism > Metabolism of cofactors and vitamins

## NAD biosynthesis, aspartate => quinolinate => NAD (module M00115, partly present)
1) L-Aspartate => Iminoaspartate. L-Aspartate + Oxygen <=> Iminoaspartate + Hydrogen peroxide (R00481, EC 1.4.3.16). Catalysed by L-aspartate oxidase: nadB (LAJ19_06420).
2) Iminoaspartate => Quinolinate. Quinolinate + 2 H2O + Orthophosphate <=> Iminoaspartate + Glycerone phosphate (R04292, EC 2.5.1.72). Catalysed by quinolinate synthase: nadA (LAJ19_06430).
3) Quinolinate => Nicotinate D-ribonucleotide. Nicotinate D-ribonucleotide + Diphosphate + CO2 <=> Quinolinate + 5-Phospho-alpha-D-ribose 1-diphosphate (R03348, EC 2.4.2.19). Catalysed by nicotinate-nucleotide pyrophosphorylase (carboxylating): nadC (LAJ19_06425).
4) Nicotinate D-ribonucleotide <=> Deamino-NAD+. ATP + Nicotinate D-ribonucleotide <=> Diphosphate + Deamino-NAD+ (R03005, EC 2.7.7.1). Catalysed by bifunctional NMN adenylyltransferase/nudix hydrolase: LAJ19_08130, LAJ19_11185.
5) Deamino-NAD+ => NAD+. ATP + Deamino-NAD+ + Ammonia <=> AMP + Diphosphate + NAD+ (R00189, EC 6.3.1.5). Catalysed by NAD+ synthase: nadE (LAJ19_08145).

## Further reactions
* Succinate semialdehyde => Succinate. Succinate semialdehyde + NAD+ + H2O <=> Succinate + NADH + H+ (R00713, EC 1.2.1.16). Catalysed by succinate-semialdehyde dehydrogenase / glutarate-semialdehyde dehydrogenase: LAJ19_08025, LAJ19_15945.
* Succinate semialdehyde => Succinate. Succinate semialdehyde + NADP+ + H2O <=> Succinate + NADPH + H+ (R00714, EC 1.2.1.16, 1.2.1.79). Catalysed by succinate-semialdehyde dehydrogenase / glutarate-semialdehyde dehydrogenase: LAJ19_08025, LAJ19_15945.
* Nicotinate D-ribonucleotide <=> Nicotinate. Nicotinate D-ribonucleotide + Diphosphate + ADP + Orthophosphate <=> Nicotinate + 5-Phospho-alpha-D-ribose 1-diphosphate + ATP + H2O + H+ (R01724, EC 6.3.4.21). Catalysed by nicotinate phosphoribosyltransferase: LAJ19_08135.
* Nicotinate D-ribonucleotide => Nicotinate D-ribonucleoside. Nicotinate D-ribonucleotide + H2O <=> Nicotinate D-ribonucleoside + Orthophosphate (R03346, EC 3.1.3.5). Catalysed by 5'-nucleotidase: LAJ19_09035, LAJ19_09135; 5'/3'-nucleotidase: surE (LAJ19_12875).
* Nicotinate D-ribonucleoside <=> Nicotinate. Nicotinate D-ribonucleoside + Orthophosphate <=> Nicotinate + alpha-D-Ribose 1-phosphate + H+ (R02295, EC 2.4.2.1). Catalysed by purine-nucleoside phosphorylase: LAJ19_03400, deoD (LAJ19_07250).
* Deamino-NAD+ => Nicotinate D-ribonucleotide. Deamino-NAD+ + H2O <=> AMP + Nicotinate D-ribonucleotide (R03004, EC 3.6.1.22). Catalysed by NAD+ diphosphatase: nudC (LAJ19_07030).
* NAD+ => Nicotinamide D-ribonucleotide. NAD+ + H2O <=> AMP + Nicotinamide D-ribonucleotide (R00103, EC 3.6.1.22). Catalysed by NAD+ diphosphatase: nudC.
* Nicotinamide D-ribonucleotide <=> NAD+. ATP + Nicotinamide D-ribonucleotide <=> Diphosphate + NAD+ (R00137, EC 2.7.7.1). Catalysed by bifunctional NMN adenylyltransferase/nudix hydrolase: LAJ19_08130, LAJ19_11185.
* NAD+ => Nicotinamide. NAD+ + Histone N6-acetyl-L-lysine + H2O <=> Nicotinamide + Histone-L-lysine + O-Acetyl-ADP-ribose + H+ (R10633, EC 2.3.1.286). Catalysed by NAD-dependent protein deacetylase/lipoamidase: LAJ19_11140.
* NAD+ => Nicotinamide. NAD+ + Protein N6-acetyl-L-lysine + H2O <=> Nicotinamide + Protein lysine + O-Acetyl-ADP-ribose + H+ (R10634, EC 2.3.1.286). Catalysed by NAD-dependent protein deacetylase/lipoamidase: LAJ19_11140.
* Nicotinamide D-ribonucleotide <=> Nicotinamide. Nicotinamide D-ribonucleotide + Diphosphate <=> Nicotinamide + 5-Phospho-alpha-D-ribose 1-diphosphate (R01271, EC 2.4.2.12). Catalysed by nicotinamide phosphoribosyltransferase: LAJ19_01165.
* Nicotinamide D-ribonucleotide => Nicotinamide-beta-riboside. Nicotinamide D-ribonucleotide + H2O <=> Nicotinamide-beta-riboside + Orthophosphate (R02323, EC 3.1.3.5). Catalysed by 5'-nucleotidase: LAJ19_09035, LAJ19_09135; 5'/3'-nucleotidase: surE.
* Nicotinamide-beta-riboside <=> Nicotinamide. Nicotinamide-beta-riboside + Orthophosphate <=> Nicotinamide + alpha-D-Ribose 1-phosphate (R02294, EC 2.4.2.1). Catalysed by purine-nucleoside phosphorylase: LAJ19_03400, deoD.
